D-alanine biosynthesis in Agromyces tardus

Class: Amino-acid biosynthesis. Proteins placed by automatic annotation (unreviewed entries).

Sub-pathway: D-alanine from L-alanine
Step 1 of 1: alanine racemase (EC 5.1.1.1). Genes: alr (EDM22_12500, A0A3M8A7J3)
  L-alanine = D-alanine [RHEA:20249]
